Entner-Doudoroff pathway in Citricoccus muralis P2

Genome GCF_029637705.1 (Actinomycetota); 1 of 1 orthologous groups present.

- Eda, 2-keto-3-deoxy-6-phosphogluconate aldolase (COG0800; EC 4.1.2.14): P8192_RS02460 (WP_278158228.1, 206 aa)
  2-dehydro-3-deoxy-6-phospho-D-gluconate = D-glyceraldehyde 3-phosphate + pyruvate
